Pathway: Polyketide sugar unit biosynthesis - Dickeya parazeae
KEGG pathway ddc00523
Organism: Dickeya parazeae (Prokaryotes > Bacteria > Enterobacteria > Dickeya)
Derived from the reference map by orthology, which does not show that the pathway is active here.
Class: Metabolism > Metabolism of terpenoids and polyketides

## dTDP-L-Rha biosynthesis, Glc-1P => dTDP-L-Rha (module M00793, complete in this genome)
(1) D-Glucose 1-phosphate => dTDP-glucose. dTTP + D-Glucose 1-phosphate <=> Diphosphate + dTDP-glucose (R02328, EC 2.7.7.24). Catalysed by glucose-1-phosphate thymidylyltransferase: Dd586_0650, Dd586_1244.
(2) dTDP-glucose => dTDP-4-oxo-6-deoxy-D-glucose. dTDP-glucose <=> dTDP-4-oxo-6-deoxy-D-glucose + H2O (R06513, EC 4.2.1.46). Catalysed by dTDP-glucose 4,6-dehydratase: Dd586_0649, Dd586_1243.
(3) dTDP-4-oxo-6-deoxy-D-glucose <=> dTDP-4-dehydro-beta-L-rhamnose (R06514, EC 5.1.3.13). Catalysed by dTDP-4-dehydrorhamnose 3,5-epimerase: Dd586_0651, Dd586_1245.
(4) dTDP-4-dehydro-beta-L-rhamnose => dTDP-L-rhamnose. dTDP-L-rhamnose + NADP+ <=> dTDP-4-dehydro-beta-L-rhamnose + NADPH + H+ (R02777, EC 1.1.1.133). Catalysed by dTDP-4-dehydrorhamnose reductase: Dd586_1246.

## Compounds on the reference map, across all species
D-Glucose 1-phosphate; dTDP-4-dehydro-beta-L-rhamnose; dTDP-glucose; dTDP-6-deoxy-beta-L-talose; dTDP-L-rhamnose; dTDP-4-amino-4,6-dideoxy-D-glucose; dTDP-D-glucuronate; dTDP-3,4-dioxo-2,6-dideoxy-D-glucose; dTDP-D-fucose; dTDP-4-dimethylamino-4,6-dideoxy-5-C-methyl-D-allose; dTDP-4-oxo-5-C-methyl-L-rhamnose; dTDP-4-amino-4,6-dideoxy-5-C-methyl-D-allose; dTDP-4-oxo-6-deoxy-D-glucose; dTDP-3-oxo-6-deoxy-D-glucose; dTDP-3-oxo-4,6-dideoxy-D-glucose; dTDP-3-amino-3,4,6-trideoxy-D-glucose; dTDP-D-desosamine; dTDP-6-deoxy-D-allose; dTDP-3-methyl-4-oxo-2,6-dideoxy-L-allose; dTDP-L-mycarose; Maltol; dTDP-L-megosamine; dTDP-L-olivose; dTDP-L-oleandrose; dTDP-4-oxo-2,6-dideoxy-D-glucose; dTDP-3-amino-3,6-dideoxy-D-glucose; dTDP-4-oxo-6-deoxy-D-allose; dTDP-4-oxo-2,6-dideoxy-L-mannose; dTDP-4-oxo-2,6-dideoxy-D-allose; dTDP-D-mycaminose; dTDP-3-amino-2,3,6-trideoxy-4-keto-D-glucose; dTDP-5-dimethyl-L-lyxose; dTDP-3-oxo-2,6-dideoxy-D-glucose; dTDP-2,6-dideoxy-D-kanosamine; dTDP-D-angolosamine; dTDP-4-oxo-2,3,6-trideoxy-D-glucose; dTDP-4-amino-2,3,4,6-tetradeoxy-D-glucose; dTDP-D-forosamine; dTDP-3-methyl-4-oxo-2,6-dideoxy-D-glucose; dTDP-3-amino-3,6-dideoxy-alpha-D-galactopyranose; dTDP-3-dimethylamino-3,6-dideoxy-alpha-D-galactopyranose; dTDP-3-dehydro-6-deoxy-alpha-D-galactopyranose; dTDP-3-acetamido-3,6-dideoxy-alpha-D-galactopyranose; dTDP-alpha-D-fucofuranose; dTDP-3-O-methyl-4-oxo-2,6-dideoxy-L-mannose; dTDP-3-N,N-dimethylamino-2,3,6-trideoxy-4-keto-D-glucose; dTDP-3-N,N-dimethylamino-4-oxo-2,3,6-trideoxy-L-allose; dTDP-4-hydroxyamino-4,6-dideoxy-alpha-D-glucose; dTDP-4-deoxy-4-thio-alpha-D-digitoxose; dTDP-3-O-methyl-beta-L-rhamnose; dTDP-4-oxo-alpha-D-xylose; dTDP-4-oxo-2-deoxy-alpha-D-pentos-2-ene; dTDP-4-oxo-2-deoxy-beta-L-xylose; dTDP-4-amino-2,4-dideoxy-beta-L-xylose; dTDP-4-methylamino-2,4-dideoxy-beta-L-xylose; dTDP-4-ethylamino-3-O-methyl-2,4-dideoxy-L-threo-pentopyranose; dTDP-3-methyl-4-oxo-alpha-D-ribopyranose; dTDP-madurosamine

## Modules complete in this genome
- dTDP-L-Rha biosynthesis, Glc-1P => dTDP-L-Rha (M00793)

## Related pathways
- Novobiocin biosynthesis; Amino sugar and nucleotide sugar metabolism; Streptomycin biosynthesis
